A KEGG organism pathway
Organism: Eupeodes corollae (Eukaryotes > Animals > Insects > Diptera)
The steps and any description are KEGG's general ones. This genome's genes are matched to them by orthology.

Reactions:
  Morphine (BAN) => Morphine-3-glucuronide. Morphine + UDP-glucuronate <=> Morphine-3-glucuronide + UDP (R08262, EC 2.4.1.17). Catalysed by glucuronosyltransferase: 129938384, 129940232, Ugt316A1 (129941189), 129941639, 129942112, 129944661, 129944662, 129944723, 129944724, 129945246, 129946362, 129947719, 129948081, 129948198, 129948878, 129948879, 129948880, 129948881, 129948882, 129949013, 129949017, 129949456, 129949457, Ugt301D1 (129949883), 129950000, 129950293, 129950341, 129950471, 129950844, Ugt317A1 (129950894), 129951481, Ugt36A1 (129951615), 129951641, 129951642, 129951643, 129951644, 129951645, 129951861, 129952280, 129952344, 129952701.
  Morphine (BAN) => Morphine-6-glucuronide. Morphine + UDP-glucuronate <=> Morphine-6-glucuronide + UDP (R08263, EC 2.4.1.17). Catalysed by glucuronosyltransferase: 129938384, 129940232, Ugt316A1, 129941639, 129942112, 129944661, 129944662, 129944723, 129944724, 129945246, 129946362, 129947719, 129948081, 129948198, 129948878, 129948879, 129948880, 129948881, 129948882, 129949013, 129949017, 129949456, 129949457, Ugt301D1, 129950000, 129950293, 129950341, 129950471, 129950844, Ugt317A1, 129951481, Ugt36A1, 129951641, 129951642, 129951643, 129951644, 129951645, 129951861, 129952280, 129952344, 129952701.
  Codeine (USP) => Codeine-6-glucuronide. UDP-glucuronate + Codeine <=> UDP + Codeine-6-glucuronide (R08261, EC 2.4.1.17). Catalysed by glucuronosyltransferase: 129938384, 129940232, Ugt316A1, 129941639, 129942112, 129944661, 129944662, 129944723, 129944724, 129945246, 129946362, 129947719, 129948081, 129948198, 129948878, 129948879, 129948880, 129948881, 129948882, 129949013, 129949017, 129949456, 129949457, Ugt301D1, 129950000, 129950293, 129950341, 129950471, 129950844, Ugt317A1, 129951481, Ugt36A1, 129951641, 129951642, 129951643, 129951644, 129951645, 129951861, 129952280, 129952344, 129952701.
  Aldophosphamide => 4-Glutathionyl cyclophosphamide. Aldophosphamide + Glutathione <=> 4-Glutathionyl cyclophosphamide + H2O (R08280, EC 2.5.1.18). Catalysed by glutathione S-transferase: 129939535, gfzf (129942130), 129942858, 129943075, 129943076, 129944402, 129944403, 129944449, 129944450, GstT4 (129946549), 129947323, 129948097, 129948098, GstE11 (129951648), GstE14 (129952943), GstE13 (129952944), GstE12 (129952945), 129952946, 129952948, 129952949, 129952950, 129952951, 129952952, 129952955, GstD11 (129954036); prostaglandin-H2 D-isomerase / glutathione transferase: GstS1 (129949879).
  Aldophosphamide => Alcophosphamide. Aldophosphamide + NADH + H+ <=> Alcophosphamide + NAD+ (R08281, EC 1.1.1.1). Catalysed by S-(hydroxymethyl)glutathione dehydrogenase / alcohol dehydrogenase: Fdh (129940446).
  Aldophosphamide => Carboxyphosphamide. Aldophosphamide + NAD+ + H2O <=> Carboxyphosphamide + NADH + H+ (R08282, EC 1.2.1.5). Catalysed by aldehyde dehydrogenase (NAD(P)+): Aldh-III (129952818).
  Aldophosphamide => Carboxyphosphamide. Aldophosphamide + NADP+ + H2O <=> Carboxyphosphamide + NADPH + H+ (R08283, EC 1.2.1.5). Catalysed by aldehyde dehydrogenase (NAD(P)+): Aldh-III.
  2-Phenyl-1,3-propanediol monocarbamate => 3-Carbamoyl-2-phenylpropionaldehyde. 2-Phenyl-1,3-propanediol monocarbamate + NAD+ <=> 3-Carbamoyl-2-phenylpropionaldehyde + NADH + H+ (R08306, EC 1.1.1.1). Catalysed by S-(hydroxymethyl)glutathione dehydrogenase / alcohol dehydrogenase: Fdh.
  3-Carbamoyl-2-phenylpropionaldehyde => 3-Carbamoyl-2-phenylpropionic acid. 3-Carbamoyl-2-phenylpropionaldehyde + NAD+ + H2O <=> 3-Carbamoyl-2-phenylpropionic acid + NADH + H+ (R08307, EC 1.2.1.5). Catalysed by aldehyde dehydrogenase (NAD(P)+): Aldh-III.
  4-Hydroxy-5-phenyltetrahydro-1,3-oxazin-2-one => 5-Phenyl-1,3-oxazinane-2,4-dione. 4-Hydroxy-5-phenyltetrahydro-1,3-oxazin-2-one + NAD+ <=> 5-Phenyl-1,3-oxazinane-2,4-dione + NADH + H+ (R08310, EC 1.1.1.1). Catalysed by S-(hydroxymethyl)glutathione dehydrogenase / alcohol dehydrogenase: Fdh.
  Didemethylcitalopram => Citalopram aldehyde. Didemethylcitalopram + H2O + Oxygen <=> Citalopram aldehyde + Ammonia + Hydrogen peroxide (R08348, EC 1.4.3.4). Catalysed by monoamine oxidase: shps (129940572).
  Demethylcitalopram => Citalopram aldehyde. Demethylcitalopram + Oxygen + H2O <=> Citalopram aldehyde + Methylamine + Hydrogen peroxide (R08347, EC 1.4.3.4). Catalysed by monoamine oxidase: shps.
  Citalopram (USP/INN) => Citalopram aldehyde. Citalopram + Oxygen + H2O <=> Citalopram aldehyde + Dimethylamine + Hydrogen peroxide (R08346, EC 1.4.3.4). Catalysed by monoamine oxidase: shps.

Name of this pathway: Drug metabolism - cytochrome P450 - Eupeodes corollae
KEGG pathway ecoe00982
Class: Metabolism > Xenobiotics biodegradation and metabolism
